# Multi-process regulation > phosphatidylinositol and inositol phosphate system > degradation > 5-phosphatase activities > type-II inositol-polyphosphate 5-phosphatase

Organism: Zea mays
Source: MapMan bin assignment (MapMan store resource 537)

Genes assigned to this bin (7):
- LOC103642551 (type II inositol polyphosphate 5-phosphatase 15)
- LOC103653189 (type I inositol polyphosphate 5-phosphatase 12)
- LOC100194149 (uncharacterized LOC100194149)
- LOC103632989 (type I inositol polyphosphate 5-phosphatase 13)
- Zm00001d002647
- LOC103647560 (type I inositol polyphosphate 5-phosphatase 13)
- Zm00001d028271

Identifier: 27.6.2.3.2
Parent bin: Multi-process regulation > phosphatidylinositol and inositol phosphate system > degradation > 5-phosphatase activities
